Organism: Kluyvera georgiana ATCC 51603. Proteins placed by automatic annotation (unreviewed entries).

Sub-pathway: lipid IV(A) from (3R)-3-hydroxytetradecanoyl-[acyl-carrier-protein] and UDP-N-acetyl-alpha-D-glucosamine
Step 1 of 6: acyl-[acyl-carrier-protein]--UDP-N-acetylglucosamine O-acyltransferase (EC 2.3.1.129). Genes: lpxA (M989_03599, A0A1B7JM90)
  a (3R)-hydroxyacyl-[ACP] + UDP-N-acetyl-alpha-D-glucosamine = a UDP-3-O-[(3R)-3-hydroxyacyl]-N-acetyl-alpha-D-glucosamine + holo-[ACP] [RHEA:67812]
Step 2 of 6: UDP-3-O-acyl-N-acetylglucosamine deacetylase (EC 3.5.1.108). Genes: lpxC (M989_03525, A0A1B7JN40)
  a UDP-3-O-[(3R)-3-hydroxyacyl]-N-acetyl-alpha-D-glucosamine + H2O = a UDP-3-O-[(3R)-3-hydroxyacyl]-alpha-D-glucosamine + acetate [RHEA:67816]
Step 3 of 6: UDP-3-O-(3-hydroxymyristoyl)glucosamine N-acyltransferase (EC 2.3.1.191). Genes: lpxD (M989_03597, A0A1B7JM73)
  a UDP-3-O-[(3R)-3-hydroxyacyl]-alpha-D-glucosamine + a (3R)-hydroxyacyl-[ACP] = a UDP-2-N,3-O-bis[(3R)-3-hydroxyacyl]-alpha-D-glucosamine + holo-[ACP] + H(+) [RHEA:53836]
  UDP-3-O-[(3R)-3-hydroxytetradecanoyl]-alpha-D-glucosamine + (3R)-hydroxytetradecanoyl-[ACP] = UDP-2-N,3-O-bis[(3R)-3-hydroxytetradecanoyl]-alpha-D-glucosamine + holo-[ACP] + H(+) [RHEA:17817]
Step 4 of 6: UDP-2,3-diacylglucosamine diphosphatase (EC 3.6.1.54). Genes: lpxH (M989_03913, A0A1B7JIE3)
  UDP-2-N,3-O-bis[(3R)-3-hydroxytetradecanoyl]-alpha-D-glucosamine + H2O = 2-N,3-O-bis[(3R)-3-hydroxytetradecanoyl]-alpha-D-glucosaminyl 1-phosphate + UMP + 2 H(+) [RHEA:25213]
Step 5 of 6: lipid-A-disaccharide synthase (EC 2.4.1.182). Genes: lpxB (M989_03600, A0A1B7JM84)
  a lipid X + a UDP-2-N,3-O-bis[(3R)-3-hydroxyacyl]-alpha-D-glucosamine = a lipid A disaccharide + UDP + H(+) [RHEA:67828]
  2-N,3-O-bis[(3R)-3-hydroxytetradecanoyl]-alpha-D-glucosaminyl 1-phosphate + UDP-2-N,3-O-bis[(3R)-3-hydroxytetradecanoyl]-alpha-D-glucosamine = lipid A disaccharide (E. coli) + UDP + H(+) [RHEA:22668]
Step 6 of 6: tetraacyldisaccharide 4'-kinase (EC 2.7.1.130). Genes: lpxK (M989_04312, A0A1B7JDH9)
  a lipid A disaccharide + ATP = a lipid IVA + ADP + H(+) [RHEA:67840]

Pathway: lipid IV(A) biosynthesis (glycolipid biosynthesis) in Kluyvera georgiana ATCC 51603.
